EMBL GEMs Cellulomonas fimi ATCC 484: TCA cycle
Organism: Cellulomonas fimi ATCC 484
3 reactions and 3 genes.
The model file names no subsystems; reactions are grouped by the subsystem or pathway that their identifiers have in BiGG, VMH, KEGG or MetaCyc, so a group may be only a fragment of its pathway.

1. Pyruvate carboxylase, EC 6.4.1.1
   ATP + Bicarbonate + Pyruvate → ADP + H+ + Oxaloacetate + Phosphate  (cytosol)
   Genes: WP_049791450.1

2. Pyruvate dehydrogenase (dihydrolipoamide dehydrogenase) reversible, EC 1.8.1.4
   NAD+ + Dihydrolipoamide → H+ + NADH + Lipoamide  (cytosol)
   Genes: WP_013770532.1 and WP_013772000.1

3. Oxoglutarate dehydrogenase (lipoamide), EC 1.2.4.2
   2-Oxoglutarate + H+ + Lipoamide ⇌ CO2 + S Succinyldihydrolipoamide  (cytosol)